FAD biosynthesis in Paenibacillus dendrobii

Class: Cofactor biosynthesis. Proteins placed by automatic annotation (unreviewed entries).

Sub-pathway: FAD from FMN
Step 1 of 1: FAD synthase (EC 2.7.7.2); riboflavin kinase (EC 2.7.1.26). Genes: GRF59_07625 (A0A7X3IHM9)
  FMN + ATP + H(+) = FAD + diphosphate [RHEA:17237]
  riboflavin + ATP = FMN + ADP + H(+) [RHEA:14357]
